Protein modification > hydroxylation > prolyl hydroxylase
Gossypium hirsutum, MapMan bin assignment (PLAZA 5.0)

Identifier: 18.9.1
Parent bin: Protein modification > hydroxylation

Genes assigned to this bin (37):
Gohir.D05G257600, Gohir.A05G362700, Gohir.D08G270901, Gohir.A05G183100, Gohir.D13G044500, Gohir.D09G233600, Gohir.D09G177000, Gohir.D04G101301, Gohir.D02G111900, Gohir.D10G130400, Gohir.A09G121800, Gohir.A09G232500, Gohir.D02G098800, Gohir.D06G013100, Gohir.D09G088500, Gohir.1Z049305, Gohir.A10G136200, Gohir.D11G178700, Gohir.D04G051700, Gohir.A11G068700, Gohir.D12G058600, Gohir.D11G206100, Gohir.A03G096300, Gohir.D02G112201, Gohir.D05G186000,
Gohir.D10G163900, Gohir.A09G182400, Gohir.A11G171800, Gohir.A05G256000, Gohir.A13G045500, Gohir.A09G023100, Gohir.1Z049381, Gohir.A10G104800, Gohir.A02G083500, Gohir.D11G072300, Gohir.A12G058600, Gohir.A01G008500
